Organism: Anthoceros agrestis
Source: MapMan bin assignment (PLAZA 5.0)

Clade A (1):
AagrBONN_evm.TU.Sc2ySwM_228.3241

Clade J (1):
AagrBONN_evm.TU.Sc2ySwM_117.2433

Clade C (1):
AagrBONN_evm.TU.Sc2ySwM_344.2931

Clade D (2):
AagrBONN_evm.TU.Sc2ySwM_228.1859, AagrBONN_evm.TU.Sc2ySwM_362.2151

Clade F (3):
AagrBONN_evm.TU.Sc2ySwM_117.826, AagrBONN_evm.TU.Sc2ySwM_362.1600, AagrBONN_evm.TU.Sc2ySwM_344.4960

Clade G (2):
AagrBONN_evm.TU.Sc2ySwM_117.961, AagrBONN_evm.TU.Sc2ySwM_369.156

Clade H (1):
AagrBONN_evm.TU.Sc2ySwM_368.1015

MapMan bin: Protein modification > phosphorylation > protein serine/threonine phosphatase superfamily > PPM/PP2C Mn/Mg-dependent phosphatase families
Identifier: 18.4.25.2
Parent bin: Protein modification > phosphorylation > protein serine/threonine phosphatase superfamily
Child terms with annotated genes: Protein modification > phosphorylation > protein serine/threonine phosphatase superfamily > PPM/PP2C Mn/Mg-dependent phosphatase families > clade A phosphatase (1); Protein modification > phosphorylation > protein serine/threonine phosphatase superfamily > PPM/PP2C Mn/Mg-dependent phosphatase families > clade J phosphatase (1); Protein modification > phosphorylation > protein serine/threonine phosphatase superfamily > PPM/PP2C Mn/Mg-dependent phosphatase families > clade C phosphatase (1); Protein modification > phosphorylation > protein serine/threonine phosphatase superfamily > PPM/PP2C Mn/Mg-dependent phosphatase families > clade D phosphatase (2); Protein modification > phosphorylation > protein serine/threonine phosphatase superfamily > PPM/PP2C Mn/Mg-dependent phosphatase families > clade F phosphatase (3); Protein modification > phosphorylation > protein serine/threonine phosphatase superfamily > PPM/PP2C Mn/Mg-dependent phosphatase families > clade G phosphatase (DBP) (2); Protein modification > phosphorylation > protein serine/threonine phosphatase superfamily > PPM/PP2C Mn/Mg-dependent phosphatase families > clade H phosphatase (1)
